Organism: Aspergillus glaucus CBS 516.65. Proteins placed by automatic annotation (unreviewed entries).

Member: acyl-CoA oxidase (EC 1.3.3.6). Genes: ASPGLDRAFT_134060 (A0A1L9VAH3)
  a 2,3-saturated acyl-CoA + O2 = a (2E)-enoyl-CoA + H2O2 [RHEA:38959]

Pathway: peroxisomal fatty acid beta-oxidation (lipid metabolism) in Aspergillus glaucus CBS 516.65.
